MapMan bin: Chromatin organisation > nucleosome remodeling > ISWI chromatin remodeling complexes > ISWI-CRA complex > component RINGLET/RLT
Species: Asparagus officinalis
Database: MapMan bin assignment (PLAZA 5.0)
Identifier: 12.4.2.3.1
Parent bin: Chromatin organisation > nucleosome remodeling > ISWI chromatin remodeling complexes > ISWI-CRA complex

Genes assigned to this bin (1):
- evm.TU.AsparagusV1_05.1736.V1.1
